N(7)-methylguanine-tRNA biosynthesis in Candolleomyces aberdarensis

Class: tRNA modification. Proteins placed by automatic annotation (unreviewed entries).

Member: tRNA (guanine(46)-N(7))-methyltransferase (EC 2.1.1.33). Genes: TRM8 (EST38_g9926, A0A4Q2D9E3)
  guanosine(46) in tRNA + S-adenosyl-L-methionine = N(7)-methylguanosine(46) in tRNA + S-adenosyl-L-homocysteine [RHEA:42708]
Other members. Genes: EST38_g5139 (A0A4Q2DL98)
